NAD metabolism in Desmospora sp 8437
Subsystem of AGORA2 Desmospora sp 8437, a genome-scale metabolic model of Desmospora sp 8437, version 2.01. It holds 14 reactions and 13 genes.

reaction | equation | compartment | EC | gene rule | PMID
L-aspartate oxidase | L-aspartate + NAD+ → 2 H+ + Iminoaspartate + NADH | cytosol | 1.4.3.16 | - | -
quinolinate synthase | Dihydroxyacetone phosphate + Iminoaspartate → 2 H2O + phosphate + quinolinate(2-) | cytosol | 4.1.99.- | HMPREF9374_RS08535 | -
Nicotinate-Nucleotide Diphosphorylase (Carboxylating) | 2 H+ + 5-Phospho-alpha-D-ribose 1-diphosphate + quinolinate(2-) → CO2 + Nicotinate D-ribonucleotide + Diphosphate | cytosol | 2.4.2.19 | HMPREF9374_RS08540 | -
Nicotinate-Nucleotide Adenylyltransferase | ATP + H+ + Nicotinate D-ribonucleotide → Deamino-NAD+ + Diphosphate | cytosol | 2.7.7.1, 2.7.7.18 | HMPREF9374_RS06345 | -
NAD synthase (nh3) | ATP + Deamino-NAD+ + Ammonium → AMP + H+ + NAD+ + Diphosphate | cytosol | 6.3.1.5, 6.3.5.1 | HMPREF9374_RS12990 | -
NAD Synthase (Glutamine-Hydrolysing) | ATP + Deamino-NAD+ + L-glutamine + H2O → AMP + L-glutamate + H+ + NAD+ + Diphosphate | cytosol | 6.3.5.1 | HMPREF9374_RS00790 | -
Nicotinate-nucleotide dimethylbenzimidazole phosphoribosyltransferase | 5,6-Dimethylbenzimidazole + Nicotinate D-ribonucleotide → N1-(5-Phospho-alpha-D-ribosyl)-5,6-dimethylbenzimidazole + H+ + Nicotinate | cytosol | 2.4.2.21 | HMPREF9374_RS14855 | -
NAPRTase | H+ + Nicotinate + 5-Phospho-alpha-D-ribose 1-diphosphate → Nicotinate D-ribonucleotide + Diphosphate | cytosol | 2.4.2.11 | HMPREF9374_RS14960 | -
Nicotinate D-Ribonucleotide Phosphohydrolase | H2O + Nicotinate D-ribonucleotide → Nicotinate D-ribonucleoside + phosphate | cytosol | 3.1.3.-, 3.1.3.5 | HMPREF9374_RS13820 | -
nucleotide phosphatase | H+ + Nicotinate + alpha-D-Ribose 1-phosphate ⇌ Nicotinate D-ribonucleoside + phosphate | cytosol | 2.4.2.1 | HMPREF9374_RS06165 or HMPREF9374_RS01580 or HMPREF9374_RS01575 | -
NAD Kinase | ATP + NAD+ → ADP + H+ + NADP+ | cytosol | 2.7.1.23 | HMPREF9374_RS01340 | -
NAD kinase (dTTP) | dTTP + NAD+ → dTDP + H+ + NADP+ | cytosol | 2.7.1.23 | HMPREF9374_RS01340 | -
Purine-Nucleoside Phosphorylase | phosphate + N-Ribosylnicotinamide ⇌ H+ + Nicotinamide + alpha-D-Ribose 1-phosphate | cytosol | 2.4.2.-, 2.4.2.1 | HMPREF9374_RS06165 or HMPREF9374_RS01580 or HMPREF9374_RS01575 | -
nicotinamidase | H2O + Nicotinamide → Nicotinate + Ammonium | cytosol | 3.5.1.19 | HMPREF9374_RS18130 | -